Organism: Talaromyces amestolkiae. Proteins placed by automatic annotation (unreviewed entries).

Other members. Genes: BHQ10_000113 (A0A364KKN9), BHQ10_004657 (A0A364KYM5), BHQ10_008855 (A0A364LAQ2)

Pathway: oxidative phosphorylation (energy metabolism) in Talaromyces amestolkiae.
